Organism: Kinneretia DAIF2, genome GCF_015624425.1 (Betaproteobacteria); 5 of 8 orthologous groups of one pathway present.

- PdxB, 4-phosphoerythronate dehydrogenase (COG1052; EC 1.1.1.290): G8A07_RS00205 (WP_249937176.1, 314 aa), G8A07_RS07760 (WP_195796473.1, 331 aa), G8A07_RS09015 (WP_195796683.1, 316 aa), G8A07_RS11260 (WP_195797081.1, 325 aa), G8A07_RS18600 (WP_195793487.1, 332 aa)
  4-phospho-D-erythronate + NAD(+) = (R)-3-hydroxy-2-oxo-4-phosphooxybutanoate + NADH + H(+)
- dxs, Deoxyxylulose-5-phosphate synthase (COG1154; EC 2.2.1.7): G8A07_RS08630 (WP_195796625.1, 632 aa)
  D-glyceraldehyde 3-phosphate + pyruvate + H(+) = 1-deoxy-D-xylulose 5-phosphate + CO2
- pdxA, 4-hydroxy-L-threonine phosphate dehydrogenase PdxA (COG1995; EC 1.1.1.262): G8A07_RS21445 (WP_195793984.1, 337 aa)
  4-(phosphooxy)-L-threonine + NAD(+) = 3-amino-2-oxopropyl phosphate + CO2 + NADH
- pdxJ, Pyridoxine 5'-phosphate synthase PdxJ (COG0854; EC 2.6.99.2): G8A07_RS07360 (WP_195796406.1, 262 aa)
  3-amino-2-oxopropyl phosphate + 1-deoxy-D-xylulose 5-phosphate = pyridoxine 5'-phosphate + phosphate + 2 H2O + H(+)
- pdxH, Pyridoxine/pyridoxamine 5'-phosphate oxidase (COG0259; EC 1.4.3.5): G8A07_RS13655 (WP_195797501.1, 212 aa)
  (1) pyridoxamine 5'-phosphate + O2 + H2O = pyridoxal 5'-phosphate + H2O2 + NH4(+). (2) pyridoxine 5'-phosphate + O2 = pyridoxal 5'-phosphate + H2O2
Not found in this genome: pdxK (COG2240), SNZ1 (COG0214), SNZ2 (COG0311)

Pathway or system: Pyridoxal phosphate biosynthesis.
